Gut microbiome atlas model msp_0998: Peptidoglycan biosynthesis
Organism: unclassified Candidatus Gastranaerophilales (metagenomic species pangenome msp_0998)
9 reactions.
The model file names no subsystems; reactions are grouped by the subsystem or pathway that their identifiers have in BiGG, VMH, KEGG or MetaCyc, so a group may be only a fragment of its pathway.

1. UDP-N-acetylmuramoyl-L-alanyl-D-glutamyl-L-lysine:alanyl-D-alanine (rxn03140), EC 6.3.2.10
   ATP + Ala-Ala + UDP-N-acetylmuramoyl-L-alanyl-D-glutamyl-L-lysine -> ADP + Phosphate + H+ + UDP-N-acetylmuramoyl-L-alanyl-D-glutamyl-L-lysyl-D-alanyl-D-alanine  (cytosol)

2. UDP-N-acetylmuramoyl-L-alanyl-D-glutamyl-L-lysine:alanyl-D-alanine (rxn03141), EC 6.3.2.10
   ATP + Ala-Ala + UDP-N-acetylmuramoyl-L-alanyl-gamma-D-glutamyl-L-lysine -> ADP + Phosphate + H+ + UDPMurAc(oyl-L-Ala-D-gamma-Glu-L-Lys-D-Ala-D-Ala)  (cytosol)

3. UDPMurAc(oyl-L-Ala-D-gamma-Glu-L-Lys-D-Ala-D-Ala):undecaprenyl- (rxn03903), EC 2.7.8.13
   Undecaprenylphosphate + UDPMurAc(oyl-L-Ala-D-gamma-Glu-L-Lys-D-Ala-D-Ala) <-> UMP + MurAc(oyl-L-Ala-D-gamma-Glu-L-Lys-D-Ala-D-Ala)-diphospho- undecaprenol  (cytosol)

4. UDPMurAc(oyl-L-Ala-D-gamma-Glu-L-Lys-D-Ala-D-Ala):undecaprenyl- (rxn03904), EC 2.7.8.13
   Undecaprenylphosphate + UDP-N-acetylmuramoyl-L-alanyl-D-glutamyl-6-carboxy-L-lysyl-D-alanyl- D-alanine <-> UMP + Undecaprenyl-diphospho-N-acetylmuramoyl-L-alanyl-D-glutamyl-meso-2-6-diaminopimeloyl-D-alanyl-D-alanine  (cytosol)

5. UDP-N-acetylglucosamine-N-acetylmuramyl-(pentapeptide)pyrophosphoryl-undecaprenol N-acetylglucosamine transferase (rxn03408), EC 2.4.1.227
   UDP-N-acetylglucosamine + Undecaprenyl-diphospho-N-acetylmuramoyl-L-alanyl-D-glutamyl-meso-2-6-diaminopimeloyl-D-alanyl-D-alanine <-> UDP + Undecaprenyl-diphospho-N-acetylmuramoyl--N-acetylglucosamine-L-ala-D-glu-meso-2-6-diaminopimeloyl-D-ala-D-ala  (cytosol)

6. UDP-N-acetylglucosamine-N-acetylmuramyl-(pentapeptide)pyrophosphoryl-undecaprenol N-acetylglucosamine transferase (rxn03933), EC 2.4.1.227
   UDP-N-acetylglucosamine + MurAc(oyl-L-Ala-D-gamma-Glu-L-Lys-D-Ala-D-Ala)-diphospho- undecaprenol <-> UDP + Undecaprenyl-diphospho-N-acetylmuramoyl-(N-acetylglucosamine)-L-alanyl-gamma-D-glutamyl-L-lysyl-D-alanyl-D-alanine  (cytosol)

7. Undecaprenyl-diphospho-N-acetylmuramoyl-(N-acetylglucosamine)- (rxn03407), EC 6.3.1.2
   ATP + NH3 + Undecaprenyl-diphospho-N-acetylmuramoyl-(N-acetylglucosamine)-L-alanyl-gamma-D-glutamyl-L-lysyl-D-alanyl-D-alanine -> ADP + Phosphate + H+ + Undecaprenyl-diphospho-N-acetylmuramoyl-(N-acetylglucosamine)-L-alanyl-D-isoglutaminyl-L-lysyl-D-alanyl-D-alanine  (cytosol)

8. ATP:undecaprenol phosphotransferase (rxn03900), EC 2.7.1.66
   ATP + Undecaprenol -> ADP + Undecaprenylphosphate  (cytosol)

9. Undecaprenyl-diphosphate phosphohydrolase (rxn03901), EC 3.6.1.27
   H2O + Bactoprenyl diphosphate -> Phosphate + H+ + Undecaprenylphosphate  (cytosol)